Coenzyme F420 biosynthesis in Herbiconiux ginsengi

Class: Cofactor biosynthesis. Proteins placed by automatic annotation (unreviewed entries).

Member: phosphoenolpyruvate guanylyltransferase (EC 2.7.7.105). Genes: fbiD (SAMN05216554_3372, A0A1H3S797)
  phosphoenolpyruvate + GTP + H(+) = enolpyruvoyl-2-diphospho-5'-guanosine + diphosphate [RHEA:30519]
